Organism: Methanoplanus limicola DSM 2279. Proteins placed by automatic annotation (unreviewed entries).

Member: GTP 3',8-cyclase (EC 4.1.99.22). Genes: moaA (Metlim_0102, H1YZ26)
  GTP + AH2 + S-adenosyl-L-methionine = (8S)-3',8-cyclo-7,8-dihydroguanosine 5'-triphosphate + 5'-deoxyadenosine + L-methionine + A + H(+) [RHEA:49576]
Member: cyclic pyranopterin monophosphate synthase (EC 4.6.1.17). Genes: moaC (Metlim_0510, H1Z2B8)
  (8S)-3',8-cyclo-7,8-dihydroguanosine 5'-triphosphate = cyclic pyranopterin phosphate + diphosphate [RHEA:49580]
Other members. Genes: Metlim_2920 (H1YY18), Metlim_2921 (H1YY19)

Pathway: molybdopterin biosynthesis (cofactor biosynthesis) in Methanoplanus limicola DSM 2279.
